Purine synthesis in Bifidobacterium adolescentis ERR2221322
Subsystem of AGORA2 Bifidobacterium adolescentis ERR2221322, a genome-scale metabolic model of Bifidobacterium adolescentis ERR2221322, version 2.01. It holds 11 reactions and 11 genes.

1. adenylsuccinate lyase, EC 4.3.2.2
   N6-(1,2-Dicarboxyethyl)-AMP <=> AMP + Fumarate  (cytosol)
   Genes: ERR2221322.contigs.RAST.CDS.1241

2. adenylosuccinate lyase, EC 4.3.2.2
   (S)-2-[5-Amino-1-(5-phospho-D-ribosyl)imidazole-4-carboxamido]succinate <=> 5-Amino-1-(5-Phospho-D-ribosyl)imidazole-4-carboxamide + Fumarate  (cytosol)
   Genes: ERR2221322.contigs.RAST.CDS.1241

3. Phosphoribosylaminoimidazolecarboxamide Formyltransferase, EC 2.1.2.3
   10-Formyltetrahydrofolate + 5-Amino-1-(5-Phospho-D-ribosyl)imidazole-4-carboxamide <=> 5-Formamido-1-(5-phospho-D-ribosyl)imidazole-4-carboxamide + 5,6,7,8-Tetrahydrofolate  (cytosol)
   Genes: ERR2221322.contigs.RAST.CDS.946 and ERR2221322.contigs.RAST.CDS.946

4. IMP Cyclohydrolase, EC 2.1.2.3, 3.5.4.10
   Water + IMP <=> 5-Formamido-1-(5-phospho-D-ribosyl)imidazole-4-carboxamide  (cytosol)
   Genes: ERR2221322.contigs.RAST.CDS.946 and ERR2221322.contigs.RAST.CDS.946

5. Glutamine Phosphoribosyldiphosphate Amidotransferase, EC 2.4.2.14
   L-glutamine + Water + 5-Phospho-alpha-D-ribose 1-diphosphate => L-glutamate + Diphosphate + 5-Phospho-beta-D-ribosylamine  (cytosol)
   Genes: ERR2221322.contigs.RAST.CDS.1276

6. phosphoribosylglycinamide synthetase, EC 6.3.4.13
   ATP + Glycine + 5-Phospho-beta-D-ribosylamine => ADP + N1-(5-Phospho-D-ribosyl)glycinamide + proton + hydrogenphosphate  (cytosol)
   Genes: ERR2221322.contigs.RAST.CDS.575 or ERR2221322.contigs.RAST.CDS.1278

7. GAR transformylase-T, EC 2.1.2.-
   ATP + Formate + N1-(5-Phospho-D-ribosyl)glycinamide => ADP + N2-Formyl-N1-(5-phospho-D-ribosyl)glycinamide + proton + hydrogenphosphate  (cytosol)
   Genes: ERR2221322.contigs.RAST.CDS.1271

8. Phosphoribosylformylglycinamidine Synthase, EC 6.3.5.3
   ATP + N2-Formyl-N1-(5-phospho-D-ribosyl)glycinamide + L-glutamine + Water => ADP + 2-(Formamido)-N1-(5-phospho-D-ribosyl)acetamidine + L-glutamate + proton + hydrogenphosphate  (cytosol)
   Genes: ERR2221322.contigs.RAST.CDS.1273 and unknown gene and ERR2221322.contigs.RAST.CDS.1273

9. phosphoribosylaminoimidazole synthase, EC 6.3.3.1
   ATP + 2-(Formamido)-N1-(5-phospho-D-ribosyl)acetamidine => ADP + 5-amino-1-(5-phospho-D-ribosyl)imidazole + 2 proton + hydrogenphosphate  (cytosol)
   Genes: ERR2221322.contigs.RAST.CDS.1277

10. Phosphoribosylaminoimidazole carboxylase, EC 4.1.1.21
   5-amino-1-(5-phospho-D-ribosyl)imidazole + ATP + Bicarbonate => 5-amino-1-(5-phospho-D-ribosyl)imidazole-4-carboxylate + ADP + proton + hydrogenphosphate  (cytosol)
   Genes: ERR2221322.contigs.RAST.CDS.1281 and ERR2221322.contigs.RAST.CDS.1282

11. phosphoribosylaminoimidazolesuccinocarboxamide synthase, EC 6.3.2.6
   5-amino-1-(5-phospho-D-ribosyl)imidazole-4-carboxylate + L-aspartate + ATP => (S)-2-[5-Amino-1-(5-phospho-D-ribosyl)imidazole-4-carboxamido]succinate + ADP + proton + hydrogenphosphate  (cytosol)
   Genes: ERR2221322.contigs.RAST.CDS.1272